Organism: Micromonas commoda
Source: MapMan bin assignment (PLAZA 5.0)

Genes assigned to this bin (1):
- MCO13G572

MapMan bin: Cellular respiration > oxidative phosphorylation > ATP synthase complex > assembly > chaperone (ATP12)
Identifier: 2.4.6.3.3
Parent bin: Cellular respiration > oxidative phosphorylation > ATP synthase complex > assembly
